Tetrahydrobiopterin metabolism in Vibrio mimicus VM603
Subsystem of AGORA2 Vibrio mimicus VM603, a genome-scale metabolic model of Vibrio mimicus VM603, version 2.01. It holds 4 reactions and 3 genes.

1. GTP Cyclohydrolase I (GTPCI), EC 3.5.4.16
   GTP + H2O -> 7,8-dihydroneopterin 3-triphosphate(4-) + Formate + H+  (cytosol)
   Genes: 671074.4.2918_1.peg
   Rhea 17476; KEGG R00424; MetaNetX MNXR100453

2. Tetrahydrobiopterin-4A-Carbinolamine Dehydratase (THBPT4ACAMDASE)
   4a-hydroxytetrahydrobiopterin -> 6,7-dihydrobiopterin + H2O  (cytosol)
   Genes: VMB_RS00050
   MetaNetX MNXR104802

3. 6, 7-Dihydropteridine Reductase (DHPR), EC 1.5.1.34
   6,7-dihydrobiopterin + H+ + NADH -> NAD+ + 5,6,7,8-tetrahydrobiopterin  (cytosol)
   Genes: VMB_RS04690
   MetaNetX MNXR97436

4. NADPH:6, 7-Dihydropteridine Oxidoreductase Ec:1.5.1.34 (r0398)
   6,7-dihydrobiopterin + H+ + NADPH -> NADP+ + 5,6,7,8-tetrahydrobiopterin  (cytosol)
   Genes: VMB_RS04690
   MetaNetX MNXR105334